EMBL GEMs Thermoanaerobacter uzonensis DSM 18761: Reactions with no subsystem
Organism: Thermoanaerobacter uzonensis DSM 18761
17 reactions and 14 genes.

1. Alcohol dehydrogenase (butanol) NADP depnedent (ALCD4y), EC 1.1.1, 1.1.1.-, 1.1.1.1
   NADP+ + Butanol -> Butanal + H+ + NADPH  (cytosol)

2. Arsenate reductase (thioredoxin) (ASR2), EC 1.20.4.4
   Arsenate + Reduced thioredoxin -> Arsenite + H2O + Oxidized thioredoxin  (cytosol)
   Genes: WP_072968923.1

3. Cystathionine b synthase (CYSTS_2)
   L-Homocysteine + L-Serine -> H2O + L Cystathionine  (cytosol)

4. Cystathionine g lyase (CYSTGL_1)
   H2O + L Cystathionine -> 2-Oxobutanoate + L-Cysteine + Ammonium  (cytosol)
   Genes: WP_072968518.1

5. Cysteine lyase (nadph) (CYSLY3)
   L-Cysteine + H+ + NADPH -> L-Alanine + Hydrogen sulfide + NADP+  (cytosol)
   Genes: WP_072969005.1

6. Biomass reaction (Growth)
   0.000215957 10-Formyltetrahydrofolate + 0.497466 L-Alanine + 0.000215957 S-Adenosyl-L-methionine + 0.286451 L-Arginine + 0.233442 L-Asparagine + 0.233442 L-Aspartate + 52.4155 ATP + 0.00504062 Calcium + 0.00504062 Chloride + 0.000557809 CoA + 9.68419e-05 Co2+ + 0.129292 CTP + 0.000686609 Cu2+ + 0.0886878 L-Cysteine + 0.0253397 DATP + 0.0261638 DCTP + 0.0261638 DGTP + 0.0253397 DTTP + 0.000215957 FAD + 0.00650293 Fe2+ + 0.00756142 Fe3+ + 0.254849 L-Glutamine + 0.254849 L-Glutamate + 0.59329 Glycine + 0.208303 GTP + 47.0666 H2O + 0.0917461 L-Histidine + 0.281354 L-Isoleucine + 0.189029 Potassium + 0.436303 L-Leucine + 0.332324 L-Lysine + 0.148832 L-Methionine + 0.00840103 Magnesium + 0.000215957 5,10-Methylenetetrahydrofolate + 0.000669178 Mn2+ + 9.68419e-05 Menaquinol 8 + 0.00177318 NAD+ + 0.000432883 NADP+ + 0.179414 L-Phenylalanine + 0.214074 L-Proline + 0.000215957 Pyridoxal 5'-phosphate + 0.000215957 Riboflavin + 0.208977 L-Serine + 0.004201 Sulfate + 0.000215957 5,6,7,8-Tetrahydrofolate + 0.000215957 Thiamine diphosphate + 0.245675 L-Threonine + 0.0550478 L-Tryptophan + 0.133541 L-Tyrosine + 0.0968419 Undecaprenyl-diphospho-N-acetylmuramoyl-(N-acetylglucosamine)-L-ala-D-glu-meso-2,6-diaminopimeloyl-D-ala-D-ala + 0.139553 UTP + 0.409798 L-Valine + 0.000330231 Zinc -> 52.2462 ADP + 52.2462 H+ + 52.242 Phosphate + 0.749462 Diphosphate  (cytosol)

7. SCYSSL (SCYSSL_1)
   2 Reduced glutathione + S-Sulfo-L-cysteine <-> L-Cysteine + Oxidized glutathione + H+ + Sulfite  (cytosol)

8. Sulfite reductase (ferredoxin dependent) (SULR3_1)
   8 H+ + Sulfite + 3 Ferredoxin (reduced form 4:2) -> 3 H2O + Hydrogen sulfide + 3 Ferredoxin (oxidized form 4:2)  (cytosol)

9. Pyruvate synthase (POR_2)
   CoA + Pyruvate + Ferredoxin (oxidized form 4:2) <-> Acetyl-CoA + CO2 + H+ + Ferredoxin (reduced form 4:2)  (cytosol)
   Genes: WP_072967012.1 or WP_072969123.1

10. Ferredoxin : nadp reductase (FRNDPR2r_1)
   H+ + NADH + 2 NADP+ + Ferredoxin (reduced form 4:2) -> NAD+ + 2 NADPH + Ferredoxin (oxidized form 4:2)  (cytosol)
   Genes: WP_072967248.1

11. Glutaredoxin reductase (GRXR), EC 1.8.4.2
   Glutaredoxin (oxidized) + 2 Reduced glutathione -> Glutaredoxin (reduced) + Oxidized glutathione  (cytosol)
   Genes: WP_072969331.1

12. 3 hydroxyacyl CoA dehydrogenase  acetoacetyl CoA (HACD1_2)
   Acetoacetyl-CoA + H+ + NADH <-> NAD+ + S 3 Hydroxybutyryl CoA  (cytosol)
   Genes: WP_072967211.1

13. 3 hydroxyacyl CoA dehydratase  3 hydroxybutanoyl CoA (ECOAH1_2)
   S 3 Hydroxybutyryl CoA <-> Crotonoyl-CoA + H2O  (cytosol)

14. IMP cyclohydrolase (ICH), EC 3.5.4.10
   5-Formamido-1-(5-phospho-D-ribosyl)imidazole-4-carboxamide -> H2O + IMP  (cytosol)
   Genes: WP_072967275.1

15. NADH oxidase (NOX), EC 1.6.3.3
   H+ + NADH + O2 -> Hydrogen peroxide + NAD+  (cytosol)
   Genes: WP_072968022.1 and WP_072968024.1

16. Phosphoglycerate kinase (PGK_1)
   3-Phospho-D-glyceroyl phosphate + ADP <-> 3-Phospho-D-glycerate + ATP  (cytosol)
   Genes: WP_072968318.1

17. Phosphoglycerate mutase (PGM_1), EC 5.4.2.12
   3-Phospho-D-glycerate <-> D-Glycerate 2-phosphate  (cytosol)
   Genes: WP_072968322.1 or WP_072969398.1

Genes: WP_072968923.1, WP_072969005.1, WP_072968518.1, WP_072967248.1, WP_072969331.1, WP_072967211.1, WP_072967275.1, WP_072968022.1, WP_072968024.1, WP_072968318.1, WP_072968322.1, WP_072969398.1, WP_072967012.1, WP_072969123.1